# beta-Alanine metabolism - Helicoverpa armigera (cotton bollworm)
KEGG pathway haw00410
Organism: Helicoverpa armigera (cotton bollworm) (Eukaryotes > Animals > Insects > Lepidoptera)
Genes are placed on KEGG's reference pathway by orthology. The organism may not use every step.
Class: Metabolism > Metabolism of other amino acids

Malonate semialdehyde pathway, propanoyl-CoA => acetyl-CoA (module M00013, complete in this genome):
1) Propanoyl-CoA <=> Propenoyl-CoA. Electron-transferring flavoprotein + Propanoyl-CoA <=> Reduced electron-transferring flavoprotein + Propenoyl-CoA (R04432, EC 1.3.8.1). Catalysed by butyryl-CoA dehydrogenase: Arc42 (110370948).
2) Propenoyl-CoA <=> 3-Hydroxypropionyl-CoA. 3-Hydroxypropionyl-CoA <=> Propenoyl-CoA + H2O (R03045, EC 4.2.1.17, 4.2.1.-). Catalysed by enoyl-CoA hydratase: 110377936, 135116606; enoyl-CoA hydratase / long-chain 3-hydroxyacyl-CoA dehydrogenase: Mtpalpha (110371935); multifunctional beta-oxidation protein: 110384310.
3) 3-Hydroxypropionyl-CoA <=> 3-Hydroxypropanoate. 3-Hydroxypropanoate + CoA <=> 3-Hydroxypropionyl-CoA + H2O (R03158, EC 3.1.2.4). Catalysed by 3-hydroxyisobutyryl-CoA hydrolase: Hibch (110381511).
4) 3-Hydroxypropanoate <=> 3-Oxopropanoate. 3-Hydroxypropanoate + NAD+ <=> 3-Oxopropanoate + NADH + H+ (R01608, EC 1.1.1.59). Catalysed by 3-hydroxyisobutyrate/3-hydroxypropionate dehydrogenase: hibadh (110372073).
5) 3-Oxopropanoate => Acetyl-CoA. 3-Oxopropanoate + CoA + NAD+ <=> Acetyl-CoA + CO2 + NADH + H+ (R00705, EC 1.2.1.18, 1.2.1.27). Catalysed by malonate-semialdehyde dehydrogenase (acetylating) / methylmalonate-semialdehyde dehydrogenase: 110380893. Alternatively: 3-Oxopropanoate + CoA + NADP+ <=> Acetyl-CoA + CO2 + NADPH + H+ (R00706, EC 1.2.1.18). Catalysed by malonate-semialdehyde dehydrogenase (acetylating) / methylmalonate-semialdehyde dehydrogenase: 110380893.

Further reactions:
* beta-Alanine <=> 3-Oxopropanoate. beta-Alanine + 2-Oxoglutarate <=> 3-Oxopropanoate + L-Glutamate (R00908, EC 2.6.1.19). Catalysed by 4-aminobutyrate aminotransferase / (S)-3-amino-2-methylpropionate transaminase: Gabat (110369949).
* Carnosine => beta-Alanine + L-Histidine. Carnosine + H2O <=> beta-Alanine + L-Histidine (R01166, EC 3.4.13.18). Catalysed by cytosolic nonspecific dipeptidase: Cndp2 (110371138).
* L-Aspartate => beta-Alanine. L-Aspartate <=> beta-Alanine + CO2 (R00489, EC 4.1.1.15). Catalysed by glutamate decarboxylase: Gad1 (110376183).
* 5,6-Dihydrouracil <=> Uracil. 5,6-Dihydrouracil + NADP+ <=> Uracil + NADPH + H+ (R00978, EC 1.3.1.2). Catalysed by dihydropyrimidine dehydrogenase (NADP+): su(r) (110372024).
* 5,6-Dihydrouracil <=> 3-Ureidopropionate. 5,6-Dihydrouracil + H2O <=> 3-Ureidopropionate (R02269, EC 3.5.2.2). Catalysed by dihydropyrimidinase: CRMP (110372642).
* 3-Aminopropanal => beta-Alanine. 3-Aminopropanal + NAD+ + H2O <=> beta-Alanine + NADH + H+ (R00904, EC 1.2.1.3). Catalysed by aldehyde dehydrogenase (NAD+): 110370693, 110370694, Aldh-III (110378313), 110384035, 110384036, Aldh (110384215); aldehyde dehydrogenase family 7 member A1: Aldh7A1 (110372538).
* 4-Aminobutyraldehyde => 4-Aminobutanoate. 4-Aminobutyraldehyde + NAD+ + H2O <=> 4-Aminobutanoate + NADH + H+ (R02549, EC 1.2.1.3). Catalysed by aldehyde dehydrogenase (NAD+): 110370693, 110370694, Aldh-III, 110384035, 110384036, Aldh; aldehyde dehydrogenase family 7 member A1: Aldh7A1.

Modules complete in this genome:
* Pyrimidine degradation, uracil => beta-alanine, thymine => 3-aminoisobutanoate (M00046)
* Malonate semialdehyde pathway, propanoyl-CoA => acetyl-CoA (M00013)
